Lipoprotein biosynthesis (signal peptide cleavage) in Cardiobacterium hominis ATCC 15826

Class: Protein modification. Proteins placed by automatic annotation (unreviewed entries).

Other members. Genes: lspA (HMPREF0198_2469, C8ND91)
